# Selenocompound metabolism - Richelia sinica
KEGG pathway rsin00450
Organism: Richelia sinica (Prokaryotes > Bacteria > Cyanobacteriota > Richelia)
The steps and any description are KEGG's general ones. This genome's genes are matched to them by orthology.
Only part of this genome's gene assignments is listed here.
Class: Metabolism > Metabolism of other amino acids

## Reactions
* L-Selenocysteine => L-Alanine + Hydrogen selenide. L-Selenocysteine + Reduced acceptor <=> Hydrogen selenide + L-Alanine + Acceptor (R03599, EC 4.4.1.16). Catalysed by cysteine desulfurase / selenocysteine lyase: B6N60_00340.
* Selenate => Adenylyl selenate. ATP + Selenate <=> Diphosphate + Adenylyl selenate (R04929, EC 2.7.7.4). Catalysed by sulfate adenylyltransferase: B6N60_03586.
* Se-Methyl-L-selenocysteine => Methaneselenol. Se-Methyl-L-selenocysteine + H2O <=> Pyruvate + Ammonia + Methaneselenol (R09366, EC 4.4.1.1). Catalysed by cystathionine gamma-lyase: B6N60_01210.
* Selenohomocysteine => L-Selenomethionine. Selenohomocysteine + 5-Methyltetrahydropteroyltri-L-glutamate <=> L-Selenomethionine + Tetrahydropteroyltri-L-glutamate (R09365, EC 2.1.1.13). Catalysed by 5-methyltetrahydrofolate--homocysteine methyltransferase: B6N60_02069.
* L-Selenomethionine => Methaneselenol. L-Selenomethionine + H2O <=> Methaneselenol + Ammonia + 2-Oxobutanoate (R04770, EC 4.4.1.1). Catalysed by cystathionine gamma-lyase: B6N60_01210.
* L-Selenomethionine => Selenomethionyl-tRNA(Met). ATP + L-Selenomethionine + tRNA(Met) <=> AMP + Diphosphate + Selenomethionyl-tRNA(Met) (R04773, EC 6.1.1.10). Catalysed by methionyl-tRNA synthetase: B6N60_00835.
* Selenite => Hydrogen selenide. Hydrogen selenide + 3 NADP+ + 3 H2O <=> Selenite + 3 NADPH + 5 H+ (R03596, EC 1.8.1.9). Catalysed by thioredoxin reductase (NADPH): B6N60_00897.
* Methylselenic acid => Methaneselenol. 2 NADPH + 2 H+ + Methylselenic acid <=> 2 NADP+ + 2 H2O + Methaneselenol (R09372, EC 1.8.1.9). Catalysed by thioredoxin reductase (NADPH): B6N60_00897.
